Organism: Lactuca sativa
Source: MapMan bin assignment (PLAZA 5.0)

Genes assigned to this bin (2):
- Lsat_1_v5_gn_1_13380
- Lsat_1_v5_gn_4_109800

MapMan bin: External stimuli response > pathogen > pattern-triggered immunity (PTI) network > nematode elicitor response > receptor protein kinase (NILR)
Identifier: 26.9.1.3.1
Parent bin: External stimuli response > pathogen > pattern-triggered immunity (PTI) network > nematode elicitor response
